Tricarboxylic acid cycle in Photobacterium galatheae

Class: Carbohydrate metabolism. Proteins placed by automatic annotation (unreviewed entries).

Sub-pathway: isocitrate from oxaloacetate
Step 1 of 2: citrate synthase (unknown stereospecificity) (EC 2.3.3.16); citrate (Si)-synthase (EC 2.3.3.1). Genes: gltA (EA58_03315, A0A066RSD7)
  oxaloacetate + acetyl-CoA + H2O = citrate + CoA + H(+) [RHEA:16845]
Step 1 of 2: citrate synthase (unknown stereospecificity) (EC 2.3.3.16); citrate (Si)-synthase (EC 2.3.3.1); 2-methylcitrate synthase (EC 2.3.3.5). Genes: EA58_01745 (A0A066S143)
  oxaloacetate + acetyl-CoA + H2O = citrate + CoA + H(+) [RHEA:16845]
  propanoyl-CoA + oxaloacetate + H2O = (2S,3S)-2-methylcitrate + CoA + H(+) [RHEA:23780]
Step 2 of 2: aconitate hydratase (EC 4.2.1.3); 2-methylisocitrate dehydratase (EC 4.2.1.99). Genes: EA58_11975 (A0A066RLS0), EA58_04920 (A0A066RZB7)
  citrate = D-threo-isocitrate [RHEA:10336]
  (2S,3R)-3-hydroxybutane-1,2,3-tricarboxylate = 2-methyl-cis-aconitate + H2O [RHEA:17941]

Sub-pathway: succinate from succinyl-CoA (ligase route)
Step 1 of 1: succinate--CoA ligase (ADP-forming) (EC 6.2.1.5); succinate--CoA ligase (GDP-forming) (EC 6.2.1.4). Genes: sucC (EA58_03350, A0A066RVY5), sucD (EA58_03355, A0A066RZZ8)
  succinate + ATP + CoA = succinyl-CoA + ADP + phosphate [RHEA:17661]
  GTP + succinate + CoA = succinyl-CoA + GDP + phosphate [RHEA:22120]

Sub-pathway: fumarate from succinate (eukaryal route)
Step 1 of 1: succinate dehydrogenase (EC 1.3.5.1). Genes: sdhA (EA58_03330, A0A066RZZ4)
  a quinone + succinate = fumarate + a quinol [RHEA:40523]

Sub-pathway: (S)-malate from fumarate
Step 1 of 1: fumarate hydratase (EC 4.2.1.2). Genes: aspA (EA58_15560, A0A066RNX3)
  (S)-malate = fumarate + H2O [RHEA:12460]

Not placed at a step:
Other members. Genes: sdhD (EA58_03325, A0A066RVY1)
